EMBL GEMs Lyngbya confervoides BDU141951: Butanoate metabolism
Organism: Lyngbya confervoides BDU141951
3 reactions and 3 genes.
The model file names no subsystems; reactions are grouped by the subsystem or pathway that their identifiers have in BiGG, VMH, KEGG or MetaCyc, so a group may be only a fragment of its pathway.

1. Acetoin dehydrogenase (ACTD), EC 1.1.1.303
   NAD+ + R Acetoin → H+ + NADH + Diacetyl  (cytosol)
   Genes: WP_039724316.1

2. Acetoin dehydrogenase (ACTDa)
   NADP+ + R Acetoin → H+ + NADPH + Diacetyl  (cytosol)
   Genes: WP_039724316.1

3. HCO3 equilibration reaction (HCO3E), EC 4.2.1.1
   CO2 + H2O ⇌ H+ + Bicarbonate  (cytosol)
   Genes: WP_039726330.1 or WP_039727715.1 (can also be spontaneous)

Genes: WP_039724316.1, WP_039726330.1, WP_039727715.1